# Vitamin B6 metabolism - Natronorubrum daqingense
KEGG pathway hda00750
Organism: Natronorubrum daqingense (Prokaryotes > Archaea > Methanobacteriota > Natronorubrum)
Genes are placed on KEGG's reference pathway by orthology. The organism may not use every step.
Class: Metabolism > Metabolism of cofactors and vitamins

Reactions:
D-Ribose 5-phosphate + D-Glyceraldehyde 3-phosphate + L-Glutamine => Pyridoxal phosphate. D-Ribose 5-phosphate + D-Glyceraldehyde 3-phosphate + L-Glutamine <=> Pyridoxal phosphate + L-Glutamate + 3 H2O + Orthophosphate (R10089, EC 4.3.3.6). Catalysed by pyridoxal 5'-phosphate synthase pdxS subunit: BB347_00120; pyridoxal 5'-phosphate synthase pdxT subunit: BB347_12115.
O-Phospho-4-hydroxy-L-threonine => 4-Hydroxy-L-threonine. O-Phospho-4-hydroxy-L-threonine + H2O <=> 4-Hydroxy-L-threonine + Orthophosphate (R05086, EC 4.2.3.1). Catalysed by threonine synthase: BB347_08985, BB347_10675, BB347_12520, BB347_14675.
Pyridoxine <=> Pyridoxal. Pyridoxine + NADP+ <=> Pyridoxal + NADPH + H+ (R01708, EC 1.1.1.65). Catalysed by pyridoxine 4-dehydrogenase: BB347_11825.

Modules complete in this genome:
Pyridoxal phosphate biosynthesis, R5P + glyceraldehyde-3P + glutamine => pyridoxal-P (M00916)
